Fructose and mannose metabolism in Rothia dentocariosa M567
Subsystem of AGORA2 Rothia dentocariosa M567, a genome-scale metabolic model of Rothia dentocariosa M567, version 2.01. It holds 13 reactions and 17 genes.

1. ATP:D-allose 6-phosphotransferase
   D-Allose + ATP <-> ADP + D-Allose 6-phosphate + H+  (cytosol)
   Genes: WP_050749219.1

2. ATP:erythritol 4-phosphotransferase
   ATP + Erythritol <-> ADP + D-Erythritol 4-phosphate  (cytosol)
   Genes: HMPREF0734_RS00140 or WP_037230800.1

3. Fucokinase, EC 2.7.1.52
   ATP + L-fucose -> ADP + L-Fucose 1-phosphate + H+  (cytosol)
   Genes: HMPREF0734_RS05775

4. mannose-1-phosphate guanylyltransferase, EC 2.7.7.13
   GTP + H+ + D-Mannose 1-phosphate -> GDP-alpha-D-mannose(2-) + Diphosphate  (cytosol)
   Genes: WP_037231833.1 or WP_037231833.1

5. Mannose-1-Phosphate Guanylyltransferase (GDP), EC 2.7.7.22
   GDP + H+ + D-Mannose 1-phosphate -> GDP-alpha-D-mannose(2-) + phosphate  (cytosol)
   Genes: HMPREF0734_RS08150 or HMPREF0734_RS08150

6. Phosphomannomutase, EC 5.4.2.8
   D-Mannose 1-phosphate <-> D-Mannose 6-phosphate  (cytosol)
   Genes: HMPREF0734_RS10830

7. Mannose-6-Phosphate Isomerase, EC 5.3.1.8
   D-Mannose 6-phosphate <-> D-Fructose 6-phosphate  (cytosol)
   Genes: HMPREF0734_RS10835 or WP_004006577.1

8. ADP:D-fructose-6-phosphate 1-phosphotransferase
   ADP + D-Fructose 6-phosphate <-> AMP + D-Fructose 1,6-bisphosphate + H+  (cytosol)
   Genes: WP_004005861.1

9. salicylaldehyde:NAD+ oxidoreductase
   H2O + NAD+ + Salicylaldehyde <-> 2 H+ + NADH + Salicylic acid, o-Hydroxybenzoic acid  (cytosol)
   Genes: WP_004005365.1 or HMPREF0734_RS04680

10. xylose isomerase, EC 5.3.1.5
   D-glucose <-> D-Fructose  (cytosol)
   Genes: WP_004005136.1 or HMPREF0734_RS03665

11. Hexokinase (D-Fructose:ATP), EC 2.7.1.1, 2.7.1.4
   ATP + D-Fructose -> ADP + D-Fructose 6-phosphate + H+  (cytosol)
   Genes: HMPREF0734_RS07105

12. Ketohexokinase, EC 2.7.1.3
   ATP + D-Fructose -> ADP + D-Fructose 1-phosphate + H+  (cytosol)
   Genes: HMPREF0734_RS04165

13. D-Fructose 1-Phosphate D-Glyceraldehyde-3-Phosphate-Lyase, EC 4.1.2.13
   D-Fructose 1-phosphate <-> Dihydroxyacetone phosphate + D-Glyceraldehyde  (cytosol)
   Genes: HMPREF0734_RS07005

Genes: WP_050749219.1, WP_004005861.1, HMPREF0734_RS00140, WP_037230800.1, HMPREF0734_RS07005, HMPREF0734_RS05775, HMPREF0734_RS07105, HMPREF0734_RS04165, WP_037231833.1, HMPREF0734_RS08150, HMPREF0734_RS10835, WP_004006577.1, HMPREF0734_RS10830, WP_004005365.1, HMPREF0734_RS04680, WP_004005136.1, HMPREF0734_RS03665